A KEGG organism pathway
Organism: Xiphophorus maculatus (southern platyfish) (Eukaryotes > Animals > Fishes > other Teleostei)
Genes are placed on KEGG's reference pathway by orthology. The organism may not use every step.

## Reactions
1D-myo-Inositol 3-phosphate => myo-Inositol. 1D-myo-Inositol 3-phosphate + H2O <=> myo-Inositol + Orthophosphate (R01187, EC 3.1.3.25). Catalysed by myo-inositol-1(or 4)-monophosphatase: 102221793, impa1 (102222277), impa1 (102224640).
myo-Inositol + CDP-diacylglycerol => 1-Phosphatidyl-D-myo-inositol. CDP-diacylglycerol + myo-Inositol <=> CMP + 1-Phosphatidyl-D-myo-inositol (R01802, EC 2.7.8.11). Catalysed by CDP-diacylglycerol--inositol 3-phosphatidyltransferase: cdipt (102230947).
1-Phosphatidyl-D-myo-inositol => 1,2-Diacyl-sn-glycerol + Inositol 1-phosphate. 1-Phosphatidyl-D-myo-inositol + H2O <=> Inositol 1-phosphate + 1,2-Diacyl-sn-glycerol (R03332, EC 3.1.4.11). Catalysed by phosphatidylinositol phospholipase C, gamma-1: plcg1 (102217766), 102229810; phosphatidylinositol phospholipase C, delta: plcd3a (102216385), 102217197, plcd1a (102228874), plcd4b (102229997), plcd1b (102233270), plcd4a (102236784); phosphatidylinositol phospholipase C, beta: 102217878, plcb3 (102219479), plcb4 (102223820), plcb1l (102224078), plcb2 (102230660); phosphatidylinositol phospholipase C, gamma-2: plcg2 (102220131); phosphatidylinositol phospholipase C, epsilon: plce1 (102228460); phosphatidylinositol phospholipase C, zeta: 102221186.
Inositol 1-phosphate => myo-Inositol. Inositol 1-phosphate + H2O <=> myo-Inositol + Orthophosphate (R01185, EC 3.1.3.25). Catalysed by myo-inositol-1(or 4)-monophosphatase: 102221793, impa1.
1,2-Diacyl-sn-glycerol => Phosphatidate. ATP + 1,2-Diacyl-sn-glycerol <=> ADP + Phosphatidate (R02240, EC 2.7.1.107). Catalysed by diacylglycerol kinase (ATP): dgke (102216842), dgkq (102218493), dgkd (102218911), si:dkey-172j4.3 (102220024), dgkaa (102221199), dgkh (102223813), dgkab (102225104), dgkg (102229867), dgki (102231869), dgkzb (102235784), dgkb (102235891).
Phosphatidate => CDP-diacylglycerol. CTP + Phosphatidate <=> Diphosphate + CDP-diacylglycerol (R01799, EC 2.7.7.41). Catalysed by phosphatidate cytidylyltransferase: cds2 (102225977), cds1 (102230574).
1-Phosphatidyl-D-myo-inositol => 1-Phosphatidyl-1D-myo-inositol 4-phosphate. ATP + 1-Phosphatidyl-D-myo-inositol <=> ADP + 1-Phosphatidyl-1D-myo-inositol 4-phosphate (R03361, EC 2.7.1.67). Catalysed by phosphatidylinositol 4-kinase A: pi4kab (102222999), pi4kaa (102234647); phosphatidylinositol 4-kinase type 2: pi4k2b (102216388), pi4k2a (102227610); phosphatidylinositol 4-kinase B: pi4kb (102222307), 102236592.
1-Phosphatidyl-1D-myo-inositol 4-phosphate => 1-Phosphatidyl-D-myo-inositol 4,5-bisphosphate. ATP + 1-Phosphatidyl-1D-myo-inositol 4-phosphate <=> ADP + 1-Phosphatidyl-D-myo-inositol 4,5-bisphosphate (R03469, EC 2.7.1.68). Catalysed by 1-phosphatidylinositol-4-phosphate 5-kinase: 102218168, pip5k1bb (102222446), 102222920, pip5k1ba (102225657), pip5k1ca (102227136), 102232905.
1-Phosphatidyl-D-myo-inositol 4,5-bisphosphate => D-myo-Inositol 1,4,5-trisphosphate + 1,2-Diacyl-sn-glycerol. 1-Phosphatidyl-D-myo-inositol 4,5-bisphosphate + H2O <=> D-myo-Inositol 1,4,5-trisphosphate + 1,2-Diacyl-sn-glycerol (R03435, EC 3.1.4.11). Catalysed by phosphatidylinositol phospholipase C, gamma-1: plcg1, 102229810; phosphatidylinositol phospholipase C, delta: plcd3a, 102217197, plcd1a, plcd4b, plcd1b, plcd4a; phosphatidylinositol phospholipase C, beta: 102217878, plcb3, plcb4, plcb1l, plcb2; phosphatidylinositol phospholipase C, gamma-2: plcg2; phosphatidylinositol phospholipase C, epsilon: plce1; phosphatidylinositol phospholipase C, zeta: 102221186.
D-myo-Inositol 1,4,5-trisphosphate => 1D-myo-Inositol 1,4-bisphosphate. D-myo-Inositol 1,4,5-trisphosphate + H2O <=> 1D-myo-Inositol 1,4-bisphosphate + Orthophosphate (R03394, EC 3.1.3.56). Catalysed by inositol polyphosphate 5-phosphatase INPP5A: inpp5l (102217982), inpp5a (102219699).
1D-myo-Inositol 1,4-bisphosphate => myo-Inositol 4-phosphate. 1D-myo-Inositol 1,3,4-trisphosphate + H2O <=> D-myo-Inositol 3,4-bisphosphate + Orthophosphate (R03427, EC 3.1.3.57). Catalysed by inositol polyphosphate 1-phosphatase: inpp1 (102216503).
myo-Inositol 4-phosphate => myo-Inositol. myo-Inositol 4-phosphate + H2O <=> myo-Inositol + Orthophosphate (R01186, EC 3.1.3.25). Catalysed by myo-inositol-1(or 4)-monophosphatase: 102221793, impa1.
D-myo-Inositol 1,4,5-trisphosphate => 1D-myo-Inositol 1,3,4,5-tetrakisphosphate. ATP + D-myo-Inositol 1,4,5-trisphosphate <=> ADP + 1D-myo-Inositol 1,3,4,5-tetrakisphosphate (R03433, EC 2.7.1.127). Catalysed by 1D-myo-inositol-triphosphate 3-kinase: itpkb (102220439), itpkcb (102221404), itpka (102224232), si:ch73-22a13.3 (102226768).
1D-myo-Inositol 1,3,4,5-tetrakisphosphate => 1D-myo-Inositol 1,3,4-trisphosphate. 1D-myo-Inositol 1,3,4,5-tetrakisphosphate + H2O <=> 1D-myo-Inositol 1,3,4-trisphosphate + Orthophosphate (R03430, EC 3.1.3.56). Catalysed by inositol polyphosphate 5-phosphatase INPP5A: inpp5l, inpp5a.
1D-myo-Inositol 1,3,4-trisphosphate => D-myo-Inositol 3,4-bisphosphate. 1D-myo-Inositol 1,4-bisphosphate + H2O <=> myo-Inositol 4-phosphate + Orthophosphate (R03393, EC 3.1.3.57). Catalysed by inositol polyphosphate 1-phosphatase: inpp1.
1D-myo-Inositol 1,3,4-trisphosphate => 1D-myo-Inositol 1,3,4,6-tetrakisphosphate. ATP + 1D-myo-Inositol 1,3,4-trisphosphate <=> ADP + 1D-myo-Inositol 1,3,4,6-tetrakisphosphate (R03429, EC 2.7.1.159). Catalysed by inositol-1,3,4-trisphosphate 5/6-kinase / inositol-tetrakisphosphate 1-kinase: itpk1b (102220593).
1D-myo-Inositol 1,3,4,6-tetrakisphosphate => 1D-myo-Inositol 1,3,4,5,6-pentakisphosphate. ATP + 1D-myo-Inositol 1,3,4,6-tetrakisphosphate <=> ADP + 1D-myo-Inositol 1,3,4,5,6-pentakisphosphate (R03478, EC 2.7.1.140). Catalysed by inositol-polyphosphate multikinase: ipmkb (102236019).
1D-myo-Inositol 1,3,4,5,6-pentakisphosphate => Phytic acid. Phytic acid + ADP <=> 1D-myo-Inositol 1,3,4,5,6-pentakisphosphate + ATP (R05202, EC 2.7.1.158). Catalysed by inositol-pentakisphosphate 2-kinase: ippk (102229641).
Phytic acid => 1-Diphosinositol pentakisphosphate. ATP + Phytic acid <=> ADP + 1-Diphosinositol pentakisphosphate (R05799, EC 2.7.4.24). Catalysed by inositol-hexakisphosphate/diphosphoinositol-pentakisphosphate 1-kinase: ppip5k1a (102220438), ppip5k1b (102227875).
1-Diphosinositol pentakisphosphate => 1D-myo-Inositol 1,5-bis(diphosphate) 2,3,4,6-tetrakisphosphate. ATP + 1-Diphosinositol pentakisphosphate <=> ADP + 1D-myo-Inositol 1,5-bis(diphosphate) 2,3,4,6-tetrakisphosphate (R10548, EC 2.7.4.21). Catalysed by inositol-hexakisphosphate 5-kinase: 102218848, 102223418, ip6k2b (102229327), 102231124.
Phytic acid => 5-PP-InsP5. ATP + Phytic acid <=> ADP + 5-PP-InsP5 (R09087, EC 2.7.4.21). Catalysed by inositol-hexakisphosphate 5-kinase: 102218848, 102223418, ip6k2b, 102231124.
5-PP-InsP5 => 1D-myo-Inositol 1,5-bis(diphosphate) 2,3,4,6-tetrakisphosphate. ATP + 5-PP-InsP5 <=> ADP + 1D-myo-Inositol 1,5-bis(diphosphate) 2,3,4,6-tetrakisphosphate (R08964, EC 2.7.4.24). Catalysed by inositol-hexakisphosphate/diphosphoinositol-pentakisphosphate 1-kinase: ppip5k1a, ppip5k1b.
1D-myo-Inositol 1,3,4-trisphosphate => D-myo-Inositol 1,3-bisphosphate. 1D-myo-Inositol 1,3,4-trisphosphate + H2O <=> D-myo-Inositol 1,3-bisphosphate + Orthophosphate (R10950, EC 3.1.3.66). Catalysed by inositol polyphosphate-4-phosphatase: inpp4ab (102226654), inpp4aa (102227671), inpp4b (102230891).
D-myo-Inositol 1,3-bisphosphate => Inositol 1-phosphate. D-myo-Inositol 1,3-bisphosphate + H2O <=> Inositol 1-phosphate + Orthophosphate (R03330, EC 3.1.3.64). Catalysed by myotubularin: mtm1 (102223974).
1D-myo-Inositol 1,3,4,5-tetrakisphosphate => 1D-myo-Inositol 1,3,4,5,6-pentakisphosphate. ATP + 1D-myo-Inositol 1,3,4,5-tetrakisphosphate <=> ADP + 1D-myo-Inositol 1,3,4,5,6-pentakisphosphate (R10953, EC 2.7.1.151). Catalysed by inositol-polyphosphate multikinase: ipmkb.
D-myo-Inositol 1,4,5-trisphosphate => 1D-myo-Inositol 1,4,5,6-tetrakisphosphate. ATP + D-myo-Inositol 1,4,5-trisphosphate <=> ADP + 1D-myo-Inositol 1,4,5,6-tetrakisphosphate (R05800, EC 2.7.1.151). Catalysed by inositol-polyphosphate multikinase: ipmkb.
1D-myo-Inositol 1,4,5,6-tetrakisphosphate => 1D-myo-Inositol 1,3,4,5,6-pentakisphosphate. ATP + 1D-myo-Inositol 1,4,5,6-tetrakisphosphate <=> ADP + 1D-myo-Inositol 1,3,4,5,6-pentakisphosphate (R05801, EC 2.7.1.151). Catalysed by inositol-polyphosphate multikinase: ipmkb.
1-Phosphatidyl-D-myo-inositol 4,5-bisphosphate => 1-Phosphatidyl-1D-myo-inositol 4-phosphate. 1-Phosphatidyl-D-myo-inositol 4,5-bisphosphate + H2O <=> 1-Phosphatidyl-1D-myo-inositol 4-phosphate + Orthophosphate (R04404, EC 3.1.3.36). Catalysed by inositol polyphosphate 5-phosphatase INPP5B/F: inpp5b (102228425), ocrl (102228444); inositol polyphosphate 5-phosphatase INPP5E: inpp5e (102222173); synaptojanin: synj1 (102229425).
1-Phosphatidyl-1D-myo-inositol 4-phosphate => 1-Phosphatidyl-1D-myo-inositol 3,4-bisphosphate. ATP + 1-Phosphatidyl-1D-myo-inositol 4-phosphate <=> ADP + 1-Phosphatidyl-1D-myo-inositol 3,4-bisphosphate (R05795, EC 2.7.1.154). Catalysed by phosphatidylinositol-4-phosphate 3-kinase: pik3c2b (102218236), pik3c2g (102221445), pik3c2a (102225822); phosphoinositide-3-kinase regulatory subunit alpha/beta/delta: pik3r2 (102216436), pik3r1 (102216923), pik3r3b (102226265), 102233436, 102235425, 102236577.
1-Phosphatidyl-1D-myo-inositol 3,4-bisphosphate => 1-Phosphatidyl-1D-myo-inositol 3-phosphate. D-myo-Inositol 3,4-bisphosphate + H2O <=> 1D-myo-Inositol 3-phosphate + Orthophosphate (R04372, EC 3.1.3.66). Catalysed by inositol polyphosphate-4-phosphatase: inpp4ab, inpp4aa, inpp4b.
1-Phosphatidyl-1D-myo-inositol 3-phosphate => 1-Phosphatidyl-D-myo-inositol. 1-Phosphatidyl-1D-myo-inositol 3-phosphate + H2O <=> 1-Phosphatidyl-D-myo-inositol + Orthophosphate (R03363, EC 3.1.3.64, 3.1.3.67). Catalysed by myotubularin: mtm1; phosphatidylinositol-3,4,5-trisphosphate 3-phosphatase and dual-specificity protein phosphatase PTEN: pten (102226067), ptenb (102236680).
1-Phosphatidyl-D-myo-inositol => 1-Phosphatidyl-1D-myo-inositol 3-phosphate. ATP + 1-Phosphatidyl-D-myo-inositol <=> ADP + 1-Phosphatidyl-1D-myo-inositol 3-phosphate (R03362, EC 2.7.1.137, 2.7.1.154). Catalysed by phosphatidylinositol 3-kinase: pik3c3 (102231703); phosphatidylinositol-4-phosphate 3-kinase: pik3c2b, pik3c2g, pik3c2a; phosphoinositide-3-kinase regulatory subunit alpha/beta/delta: pik3r2, pik3r1, pik3r3b, 102233436, 102235425, 102236577.
1-Phosphatidyl-1D-myo-inositol 3-phosphate => 1-Phosphatidyl-1D-myo-inositol 3,5-bisphosphate. ATP + 1-Phosphatidyl-1D-myo-inositol 3-phosphate <=> ADP + 1-Phosphatidyl-1D-myo-inositol 3,5-bisphosphate (R05802, EC 2.7.1.150). Catalysed by 1-phosphatidylinositol-3-phosphate 5-kinase: pikfyve (102220346).
1-Phosphatidyl-1D-myo-inositol 3,5-bisphosphate => 1-Phosphatidyl-1D-myo-inositol 5-phosphate. 1-Phosphatidyl-1D-myo-inositol 3,5-bisphosphate + H2O <=> 1-Phosphatidyl-1D-myo-inositol 5-phosphate + Orthophosphate (R10928, EC 3.1.3.95). Catalysed by myotubularin: mtm1; myotubularin-related protein 1/2: mtmr2 (102222634), mtmr1a (102235299); myotubularin-related protein 3/4: mtmr3 (102230461), mtmr4 (102232025); myotubularin-related protein 6/7/8: mtmr7b (102227567), mtmr7a (102229271), mtmr6 (102231068); myotubularin-related protein 14: mtmr14 (102221740).
1-Phosphatidyl-1D-myo-inositol 5-phosphate => 1-Phosphatidyl-D-myo-inositol 4,5-bisphosphate. ATP + 1-Phosphatidyl-1D-myo-inositol 5-phosphate <=> ADP + 1-Phosphatidyl-D-myo-inositol 4,5-bisphosphate (R05803, EC 2.7.1.149). Catalysed by 1-phosphatidylinositol-5-phosphate 4-kinase: 102219809, pip4k2b (102221216), pip4k2aa (102227784), pip4k2ca (102230014).
1-Phosphatidyl-D-myo-inositol 4,5-bisphosphate => Phosphatidylinositol-3,4,5-trisphosphate. ATP + 1-Phosphatidyl-D-myo-inositol 4,5-bisphosphate <=> ADP + Phosphatidylinositol-3,4,5-trisphosphate (R04545, EC 2.7.1.153). Catalysed by phosphatidylinositol-4,5-bisphosphate 3-kinase catalytic subunit alpha/beta/delta: 102218230, 102225882, 102226157, pik3cb (102230257), pik3cd (102231707); phosphoinositide-3-kinase regulatory subunit alpha/beta/delta: pik3r2, pik3r1, pik3r3b, 102233436, 102235425, 102236577.
Phosphatidylinositol-3,4,5-trisphosphate => 1-Phosphatidyl-D-myo-inositol 4,5-bisphosphate. Phosphatidylinositol-3,4,5-trisphosphate + H2O <=> 1-Phosphatidyl-D-myo-inositol 4,5-bisphosphate + Orthophosphate (R04513, EC 3.1.3.67). Catalysed by phosphatidylinositol-3,4,5-trisphosphate 3-phosphatase and dual-specificity protein phosphatase PTEN: pten, ptenb.
1-Phosphatidyl-D-myo-inositol 4,5-bisphosphate => 1-Phosphatidyl-1D-myo-inositol 5-phosphate. 1-Phosphatidyl-D-myo-inositol 4,5-bisphosphate + H2O <=> 1-Phosphatidyl-1D-myo-inositol 5-phosphate + Orthophosphate (R08981, EC 3.1.3.78). Catalysed by phosphatidylinositol-4,5-bisphosphate 4-phosphatase: 102224770, pip4p2 (102227240), pip4p1a (102234414).
Phosphatidylinositol-3,4,5-trisphosphate => 1-Phosphatidyl-1D-myo-inositol 3,4-bisphosphate. Phosphatidylinositol-3,4,5-trisphosphate + H2O <=> 1-Phosphatidyl-1D-myo-inositol 3,4-bisphosphate + Orthophosphate (R09827, EC 3.1.3.36, 3.1.3.86). Catalysed by inositol polyphosphate 5-phosphatase INPP5B/F: inpp5b, ocrl; phosphatidylinositol-3,4,5-trisphosphate 5-phosphatase 1: inpp5d (102221920); phosphatidylinositol-3,4,5-trisphosphate 5-phosphatase 2: inppl1b (102222770), inppl1a (102228371); inositol polyphosphate 5-phosphatase INPP5E: inpp5e; synaptojanin: synj1.
1-Phosphatidyl-1D-myo-inositol 3,4-bisphosphate => 1-Phosphatidyl-1D-myo-inositol 4-phosphate. 1-Phosphatidyl-1D-myo-inositol 3,4-bisphosphate + H2O <=> 1-Phosphatidyl-1D-myo-inositol 4-phosphate + Orthophosphate (R06875, EC 3.1.3.64). Catalysed by myotubularin: mtm1.
1-Phosphatidyl-1D-myo-inositol 4-phosphate => 1,2-Diacyl-sn-glycerol + 1D-myo-Inositol 1,4-bisphosphate. 1-Phosphatidyl-1D-myo-inositol 4-phosphate + H2O <=> 1D-myo-Inositol 1,4-bisphosphate + 1,2-Diacyl-sn-glycerol (R10952, EC 3.1.4.11). Catalysed by phosphatidylinositol phospholipase C, gamma-1: plcg1, 102229810; phosphatidylinositol phospholipase C, delta: plcd3a, 102217197, plcd1a, plcd4b, plcd1b, plcd4a; phosphatidylinositol phospholipase C, beta: 102217878, plcb3, plcb4, plcb1l, plcb2; phosphatidylinositol phospholipase C, gamma-2: plcg2; phosphatidylinositol phospholipase C, epsilon: plce1; phosphatidylinositol phospholipase C, zeta: 102221186.
1-Phosphatidyl-1D-myo-inositol 4-phosphate => 1-Phosphatidyl-D-myo-inositol. 1-Phosphatidyl-1D-myo-inositol 4-phosphate + H2O <=> 1-Phosphatidyl-D-myo-inositol + Orthophosphate (R11680, EC 3.1.3.-). Catalysed by phosphatidylinositol 4-phosphatase: sacm1la (102222482); phosphatidylinositol 4-phosphatase: inpp5f (102223863).
1-Phosphatidyl-D-myo-inositol => 1-Phosphatidyl-1D-myo-inositol 5-phosphate. ATP + 1-Phosphatidyl-D-myo-inositol <=> ADP + 1-Phosphatidyl-1D-myo-inositol 5-phosphate (R10951, EC 2.7.1.150). Catalysed by 1-phosphatidylinositol-3-phosphate 5-kinase: pikfyve.

## Other genes on the map
calm2a (102218415): calmodulin-2 [K02183]
calml4a (102222024): calmodulin-like protein 4 [K02183]
calm3a (102222105): calmodulin-3 [K02183]
calm1 (102225225): calmodulin-1 [K02183]
calm1a (102227246): calmodulin [K02183]
prkcab (102227289): protein kinase C alpha type isoform X1 [K02677; EC 2.7.11.13]
prkcaa (102228309): protein kinase C alpha type isoform X2 [K02677; EC 2.7.11.13]
102217419: inositol 1,4,5-trisphosphate receptor type 1-like isoform X1 [K04958]
itpr1b (102227088): inositol 1,4,5-trisphosphate receptor type 1 isoform X1 [K04958]
itpr2 (102220160): inositol 1,4,5-trisphosphate receptor type 2 isoform X1 [K04959]
itpr3 (102237995): inositol 1,4,5-trisphosphate receptor type 3 [K04960]
bpnt2 (102233478): inositol monophosphatase 3 [K15759; EC 3.1.3.7]
102228928: protein kinase C beta type-like isoform X1 [K19662; EC 2.7.11.13]
prkcbb (102235758): protein kinase C beta type isoform X1 [K19662; EC 2.7.11.13]
prkcg (102229029): protein kinase C gamma type-like isoform X1 [K19663; EC 2.7.11.13]

Name of this pathway: Phosphatidylinositol signaling system - Xiphophorus maculatus (southern platyfish)
KEGG pathway xma04070
Class: Environmental Information Processing > Signal transduction
